Pathway: Lipoic acid metabolism - Citrobacter arsenatis
KEGG pathway cars00785
Organism: Citrobacter arsenatis (Prokaryotes > Bacteria > Enterobacteria > Citrobacter)
Genes are placed on KEGG's reference pathway by orthology. The organism may not use every step.
Class: Metabolism > Metabolism of cofactors and vitamins

Pyruvate oxidation, pyruvate => acetyl-CoA (module M00307, complete in this genome):
Step 1: Pyruvate + Thiamin diphosphate => 2-(alpha-Hydroxyethyl)thiamine diphosphate. Pyruvate + Thiamin diphosphate <=> 2-(alpha-Hydroxyethyl)thiamine diphosphate + CO2 (R00014, EC 1.2.4.1). Catalysed by pyruvate dehydrogenase E1 component: aceE (E1B03_05115).
Step 2: 2-(alpha-Hydroxyethyl)thiamine diphosphate + Enzyme N6-(lipoyl)lysine <=> [Dihydrolipoyllysine-residue acetyltransferase] S-acetyldihydrolipoyllysine + Thiamin diphosphate (R03270, EC 1.2.4.1). Catalysed by pyruvate dehydrogenase E1 component: aceE.
Step 3: [Dihydrolipoyllysine-residue acetyltransferase] S-acetyldihydrolipoyllysine => Acetyl-CoA + Enzyme N6-(dihydrolipoyl)lysine. Acetyl-CoA + Enzyme N6-(dihydrolipoyl)lysine <=> CoA + [Dihydrolipoyllysine-residue acetyltransferase] S-acetyldihydrolipoyllysine (R02569, EC 2.3.1.12). Catalysed by pyruvate dehydrogenase E2 component (dihydrolipoyllysine-residue acetyltransferase): aceF (E1B03_05120).
  Alternative to steps 1-3: Pyruvate => Acetyl-CoA. Pyruvate + CoA + NAD+ <=> Acetyl-CoA + CO2 + NADH + H+ (R00209, EC 1.2.1.104). Catalysed by pyruvate dehydrogenase E1 component: aceE; dihydrolipoyl dehydrogenase: lpdA (E1B03_05125); pyruvate dehydrogenase E2 component (dihydrolipoyllysine-residue acetyltransferase): aceF. Alternatively: 2 Reduced ferredoxin + Acetyl-CoA + CO2 + 2 H+ <=> 2 Oxidized ferredoxin + Pyruvate + CoA (R01196, EC 1.2.7.1). Catalysed by pyruvate-ferredoxin/flavodoxin oxidoreductase: nifJ (E1B03_13950). Alternatively: Pyruvate + CoA + Oxidized flavodoxin <=> Acetyl-CoA + CO2 + Reduced flavodoxin (R10866, EC 1.2.8.1). Catalysed by pyruvate-ferredoxin/flavodoxin oxidoreductase: nifJ.
Step 4: Enzyme N6-(dihydrolipoyl)lysine <=> Enzyme N6-(lipoyl)lysine. Enzyme N6-(dihydrolipoyl)lysine + NAD+ <=> Enzyme N6-(lipoyl)lysine + NADH + H+ (R07618, EC 1.8.1.4). Catalysed by dihydrolipoyl dehydrogenase: lpdA.

Lipoic acid biosynthesis, plants and bacteria, octanoyl-ACP => dihydrolipoyl-E2/H (module M00881, complete in this genome):
Step 1: Octanoyl-[acp] => [Lipoyl-carrier protein E2]-N6-octanoyl-L-lysine. Octanoyl-[acp] + Lipoyl-carrier protein E2 <=> [Lipoyl-carrier protein E2]-N6-octanoyl-L-lysine + Acyl-carrier protein (R12427, EC 2.3.1.181). Catalysed by lipoyl(octanoyl) transferase: lipB (E1B03_08310).
Step 2: [Lipoyl-carrier protein E2]-N6-octanoyl-L-lysine => Enzyme N6-(dihydrolipoyl)lysine. [Lipoyl-carrier protein E2]-N6-octanoyl-L-lysine + [Fe-S] cluster scaffold protein carrying a [4Fe-4S]2+ cluster + 2 S-Adenosyl-L-methionine + 2 Reduced [2Fe-2S] ferredoxin + 8 H+ <=> Enzyme N6-(dihydrolipoyl)lysine + [Fe-S] cluster scaffold protein + 2 Hydrogen sulfide + 4 Fe2+ + 2 L-Methionine + 2 5'-Deoxyadenosine + 2 Oxidized [2Fe-2S] ferredoxin (R12423, EC 2.8.1.8). Catalysed by lipoyl synthase: lipA (E1B03_08305).
Step 3: From the substrate of step 1: Octanoyl-[acp] => [Glycine cleavage system H]-N6-octanoyl-L-lysine. Octanoyl-[acp] + Glycine cleavage system H <=> [Glycine cleavage system H]-N6-octanoyl-L-lysine + Acyl-carrier protein (R12428, EC 2.3.1.181). Catalysed by lipoyl(octanoyl) transferase: lipB.
Step 4: [Glycine cleavage system H]-N6-octanoyl-L-lysine => Dihydrolipoylprotein. [Glycine cleavage system H]-N6-octanoyl-L-lysine + [Fe-S] cluster scaffold protein carrying a [4Fe-4S]2+ cluster + 2 S-Adenosyl-L-methionine + 2 Reduced [2Fe-2S] ferredoxin + 8 H+ <=> Dihydrolipoylprotein + [Fe-S] cluster scaffold protein + 2 Hydrogen sulfide + 4 Fe2+ + 2 L-Methionine + 2 5'-Deoxyadenosine + 2 Oxidized [2Fe-2S] ferredoxin (R12424, EC 2.8.1.8). Catalysed by lipoyl synthase: lipA.

Glycine cleavage system (module M00621, complete in this genome):
Step 1: Glycine + Lipoylprotein <=> [Protein]-S8-aminomethyldihydrolipoyllysine + CO2 (R03425, EC 1.4.4.2). Catalysed by glycine cleavage system P protein (glycine dehydrogenase): gcvP (E1B03_21785).
Step 2: [Protein]-S8-aminomethyldihydrolipoyllysine + Tetrahydrofolate <=> Dihydrolipoylprotein + 5,10-Methylenetetrahydrofolate + Ammonia (R04125, EC 2.1.2.10). Catalysed by glycine cleavage system T protein (aminomethyltransferase): gcvT (E1B03_21795).
Step 3: Dihydrolipoylprotein <=> Lipoylprotein. Dihydrolipoylprotein + NAD+ <=> Lipoylprotein + NADH + H+ (R03815, EC 1.8.1.4). Catalysed by dihydrolipoyl dehydrogenase: lpdA.
Step 4: From the substrate of step 2: Glycine + Tetrahydrofolate => Ammonia + 5,10-Methylenetetrahydrofolate. Glycine + Tetrahydrofolate + NAD+ <=> 5,10-Methylenetetrahydrofolate + Ammonia + CO2 + NADH + H+ (R01221, EC 1.4.1.27). Catalysed by glycine cleavage system P protein (glycine dehydrogenase): gcvP; dihydrolipoyl dehydrogenase: lpdA; glycine cleavage system T protein (aminomethyltransferase): gcvT; glycine cleavage system H protein: gcvH (E1B03_21790).

Further reactions:
  2-Oxoglutarate + Thiamin diphosphate => 3-Carboxy-1-hydroxypropyl-ThPP. 2-Oxoglutarate + Thiamin diphosphate <=> 3-Carboxy-1-hydroxypropyl-ThPP + CO2 (R00621, EC 1.2.4.2). Catalysed by 2-oxoglutarate dehydrogenase E1 component: sucA (E1B03_08710).
  3-Carboxy-1-hydroxypropyl-ThPP + Enzyme N6-(lipoyl)lysine <=> [Dihydrolipoyllysine-residue succinyltransferase] S-succinyldihydrolipoyllysine + Thiamin diphosphate (R03316, EC 1.2.4.2). Catalysed by 2-oxoglutarate dehydrogenase E1 component: sucA.
  [Dihydrolipoyllysine-residue succinyltransferase] S-glutaryldihydrolipoyllysine => Enzyme N6-(dihydrolipoyl)lysine + Glutaryl-CoA. Glutaryl-CoA + Enzyme N6-(dihydrolipoyl)lysine <=> CoA + [Dihydrolipoyllysine-residue succinyltransferase] S-glutaryldihydrolipoyllysine (R02571, EC 2.3.1.61). Catalysed by 2-oxoglutarate dehydrogenase E2 component (dihydrolipoamide succinyltransferase): odhB (E1B03_08715).
  [Dihydrolipoyllysine-residue succinyltransferase] S-succinyldihydrolipoyllysine => Succinyl-CoA + Enzyme N6-(dihydrolipoyl)lysine. Succinyl-CoA + Enzyme N6-(dihydrolipoyl)lysine <=> CoA + [Dihydrolipoyllysine-residue succinyltransferase] S-succinyldihydrolipoyllysine (R02570, EC 2.3.1.61). Catalysed by 2-oxoglutarate dehydrogenase E2 component (dihydrolipoamide succinyltransferase): odhB.
  (R)-Lipoate => Lipoyl-AMP. ATP + (R)-Lipoate <=> Diphosphate + Lipoyl-AMP (R07770, EC 6.3.1.20). Catalysed by lipoate---protein ligase: lplA (E1B03_04445).
  Octanoic acid => [Lipoyl-carrier protein E2]-N6-octanoyl-L-lysine. ATP + Octanoic acid + Lipoyl-carrier protein E2 <=> [Lipoyl-carrier protein E2]-N6-octanoyl-L-lysine + AMP + Diphosphate (R12429, EC 6.3.1.20). Catalysed by lipoate---protein ligase: lplA.
  (R)-Lipoate => Lipoylprotein. ATP + (R)-Lipoate + Glycine cleavage system H <=> Lipoylprotein + AMP + Diphosphate (R12433, EC 6.3.1.20). Catalysed by lipoate---protein ligase: lplA.
  Dihydrolipoate => Dihydrolipoyl-AMP. ATP + Dihydrolipoate <=> Dihydrolipoyl-AMP + Diphosphate (R12434). Catalysed by lipoate---protein ligase: lplA.
  (R)-Lipoate => Enzyme N6-(lipoyl)lysine. ATP + (R)-Lipoate + Lipoyl-carrier protein E2 <=> Enzyme N6-(lipoyl)lysine + AMP + Diphosphate (R12449, EC 6.3.1.20). Catalysed by lipoate---protein ligase: lplA.

Modules complete in this genome:
  Glycine cleavage system (M00621)
  Pyruvate oxidation, pyruvate => acetyl-CoA (M00307)
  Lipoic acid biosynthesis, plants and bacteria, octanoyl-ACP => dihydrolipoyl-E2/H (M00881)
